Organism: Mus musculus
Source: Rat Genome Database disease ontology annotations
Evidence codes: ISO sequence orthology

Genes annotated directly (1):
- Thg1l (tRNA-histidine guanylyltransferase 1-like (S. cerevisiae)): ISO from OMIM; ISO from ClinVar PMID:25741868

Disease: autosomal recessive spinocerebellar ataxia 28
An autosomal recessive cerebellar ataxia characterized by onset in early childhood of mildly delayed motor development, gait ataxia, incoordination of fine motor movements, and dysarthria that has material basis in homozygous mutation in the THG1L gene on chromosome 5q33.
Identifier: DOID:0070409
Synonyms: SCAR28; THG1L-RELATED DISORDER
Parent terms: is a autosomal recessive cerebellar ataxia
